Organism: Roseicitreum antarcticum. Proteins placed by automatic annotation (unreviewed entries).

Sub-pathway: 2-oxobutanoate from L-threonine
Step 1 of 1: threonine ammonia-lyase (EC 4.3.1.19). Genes: ilvA (SAMN04488238_101409, A0A1H2RUY2)
  L-threonine = 2-oxobutanoate + NH4(+) [RHEA:22108]

Sub-pathway: 2-oxobutanoate from pyruvate
Step 1 of 3: (R)-citramalate synthase (EC 2.3.3.21). Genes: SAMN04488238_106234 (A0A1H3A8B2)
  pyruvate + acetyl-CoA + H2O = (3R)-citramalate + CoA + H(+) [RHEA:19045]

Sub-pathway: L-isoleucine from 2-oxobutanoate
Step 1 of 4: acetolactate synthase (EC 2.2.1.6). Genes: SAMN04488238_103306 (A0A1H2W964), SAMN04488238_103304 (A0A1H2W9P6)
  2 pyruvate + H(+) = (2S)-2-acetolactate + CO2 [RHEA:25249]
Step 2 of 4: ketol-acid reductoisomerase (NADP(+)) (EC 1.1.1.86); ketol-acid reductoisomerase [NAD(P)(+)] (EC 1.1.1.383). Genes: ilvC (SAMN04488238_101377, A0A1H2RP90)
  (2R)-2,3-dihydroxy-3-methylbutanoate + NADP(+) = (2S)-2-acetolactate + NADPH + H(+) [RHEA:22068]
  (2R,3R)-2,3-dihydroxy-3-methylpentanoate + NADP(+) = (S)-2-ethyl-2-hydroxy-3-oxobutanoate + NADPH + H(+) [RHEA:13493]
Step 3 of 4: dihydroxy-acid dehydratase (EC 4.2.1.9). Genes: ilvD (SAMN04488238_10177, A0A1H2QSJ6)
  (2R)-2,3-dihydroxy-3-methylbutanoate = 3-methyl-2-oxobutanoate + H2O [RHEA:24809]
  (2R,3R)-2,3-dihydroxy-3-methylpentanoate = (S)-3-methyl-2-oxopentanoate + H2O [RHEA:27694]
Step 4 of 4: branched-chain-amino-acid transaminase (EC 2.6.1.42). Genes: ilvE (SAMN04488238_10490, A0A1H2X853)
  L-valine + 2-oxoglutarate = 3-methyl-2-oxobutanoate + L-glutamate [RHEA:24813]
  L-isoleucine + 2-oxoglutarate = (S)-3-methyl-2-oxopentanoate + L-glutamate [RHEA:24801]
  L-leucine + 2-oxoglutarate = 4-methyl-2-oxopentanoate + L-glutamate [RHEA:18321]

Pathway: L-isoleucine biosynthesis (amino-acid biosynthesis) in Roseicitreum antarcticum.
